Phenylacetate degradation in Cupriavidus phytorum

Class: Aromatic compound metabolism. Proteins placed by automatic annotation (unreviewed entries).

Member: phenylacetate--CoA ligase (EC 6.2.1.30). Genes: C7416_11871 (A0A2W7NMA5)
  2-phenylacetate + ATP + CoA = phenylacetyl-CoA + AMP + diphosphate [RHEA:20956]
